A KEGG organism pathway
Organism: Candidatus Chromulinivorax destructor (Prokaryotes > Bacteria > Bacteria incertae sedis > Chromulinivorax)
Projected from a reference pathway through KEGG orthologs, so not all of it need apply to this organism.
Only part of this genome's gene assignments is listed here.

Genes
rplJ (C0J27_01940): large subunit ribosomal protein L10 [K02864]
rplK (C0J27_01950): large subunit ribosomal protein L11 [K02867]
rplQ (C0J27_01605): large subunit ribosomal protein L17 [K02879]
rplU (C0J27_05420): large subunit ribosomal protein L21 [K02888]
C0J27_01720: 50S ribosomal protein L22 [K02890]
rplW (C0J27_01735): large subunit ribosomal protein L23 [K02892]
rplX (C0J27_01690): large subunit ribosomal protein L24 [K02895]
rpmB (C0J27_05005): large subunit ribosomal protein L28 [K02902]
rpmC (C0J27_01705): large subunit ribosomal protein L29 [K02904]
rpmG (C0J27_03935): large subunit ribosomal protein L33 [K02913]
C0J27_01630: 50S ribosomal protein L36 [K02919]
rplD (C0J27_01740): large subunit ribosomal protein L4 [K02926]
rplI (C0J27_00490): large subunit ribosomal protein L9 [K02939]
C0J27_01850: 30S ribosomal protein S16 [K02959]
rpsR (C0J27_02695): small subunit ribosomal protein S18 [K02963]
C0J27_01725: 30S ribosomal protein S19 [K02965]
rpsB (C0J27_04800): small subunit ribosomal protein S2 [K02967]
rpsU (C0J27_02135): small subunit ribosomal protein S21 [K02970]
C0J27_02700: hypothetical protein [K02990]

The pathway described above: Ribosome - Candidatus Chromulinivorax destructor
KEGG pathway cdes03010
Class: Genetic Information Processing > Translation
